A KEGG organism pathway
Organism: Komagataeibacter xylinus (Prokaryotes > Bacteria > Alphaproteobacteria > Komagataeibacter)
Projected from a reference pathway through KEGG orthologs, so not all of it need apply to this organism.

Interactions and regulation (reference wiring, genes placed by orthology):
  Key: -> activation, -| inhibition, => induced expression, =| repressed expression, --- binding, -+- dissociation, ..> indirect effect, -/- lost interaction, ... state change.
  Orthophosphate is linked to H845_1225 [phoR] (relation type not given)
  H845_1225 [phoR] -> H845_199 [phoB] (phosphorylation)
  Potassium cation is linked to H845_2084 [envZ] (relation type not given)
  H845_2084 [envZ] -> H845_2089 [ompR] (phosphorylation)
  H845_575 [glnD] -> H845_2870 [glnB]
  H845_2870 [glnB] -> H845_427 [glnL]
  H845_427 [glnL] -> H845_428 [glnG] (phosphorylation)
  H845_428 [glnG] => H845_2871 [glnA]/H845_1584 [glnA]/H845_92 [glnA]
  Nitrogen is linked to H845_427 [glnL] and H845_429 [ntrY] (relation type not given)
  H845_429 [ntrY] -> H845_430 [ntrX] (phosphorylation)
  H845_3150 [chvG] -> H845_3149 [chvI] (phosphorylation)
  the complex of H845_2132 [cheA] + H845_2134 [cheW]/H845_2136 [cheW] -> H845_2131 [cheB] (phosphorylation)

Genes:
  H845_1225: Alkaline phosphatase synthesis sensor protein phoR [K07636; EC 2.7.13.3]
  H845_199: two component response regulator PhoB [K07657]
  H845_309: phosphate-binding periplasmic protein [K02040]
  H845_1762: phosphate ABC transporter, periplasmic phosphate-binding protein [K02040]
  H845_190: acid phosphatase precursor [K09474; EC 3.1.3.2]
  H845_2084: putative sensor signal transduction histidine kinase [K07638; EC 2.7.13.3]
  H845_2089: two component transcriptional regulator, winged helix family protein [K07659]
  H845_2517: putative protease protein [K04771; EC 3.4.21.107]
  H845_2924: protease Do [K04771; EC 3.4.21.107]
  H845_3100: protease Do [K04771; EC 3.4.21.107]
  H845_726: putative multidrug resistance protein mdtA [K07799]
  H845_2199: efflux transporter, RND family, MFP subunit [K07799]
  H845_725: acriflavin resistance protein [K07788]
  H845_2200: acriflavin resistance protein [K07788]
  H845_724: putative multidrug resistance protein mdtC [K07789]
  H845_3198: acriflavin resistance protein [K07789]
  H845_2201: putative multidrug resistance protein mdtC [K07789]
  H845_3065: putative cytochrome c oxidase assembly protein [K02259; EC 1.17.99.9]
  H845_866: chromosomal replication initiator protein DnaA [K02313]
  H845_3150: integral membrane sensor signal transduction histidine kinase [K14980; EC 2.7.13.3]
  H845_3149: transcriptional regulatory protein [K14981]
  H845_292: peptidase M15D, vanX D-ala-D-ala dipeptidase [K08641; EC 3.4.13.22]
  H845_1228: NAD-dependent malic enzyme [K00027; EC 1.1.1.38]
  H845_575: PII uridylyl-transferase [K00990; EC 2.7.7.59]
  H845_2870: nitrogen regulatory protein P-II [K04751]
  H845_427: signal transduction histidine kinase, nitrogen specific, NtrB [K07708; EC 2.7.13.3]
  H845_428: putative nitrogen assimilation regulatory protein [K07712]
  H845_2871: glutamine synthetase [K01915; EC 6.3.1.2]
  H845_1584: glutamine synthetase, type III [K01915; EC 6.3.1.2]
  H845_92: glutamine synthetase, type III [K01915; EC 6.3.1.2]
  H845_429: putatie histidine kinase, nitrogen regulation protein ntrY [K13598; EC 2.7.13.3]
  H845_430: two component, sigma54 specific, transcriptional regulator, Fis family protein [K13599]
  H845_2250: C4-dicarboxylate transport protein [K11103]
  H845_2135: putative chemotaxis protein methyltransferase [K00575; EC 2.1.1.80]
  H845_2134: CheW protein [K03408]
  H845_2136: CheW protein [K03408]
  H845_2132: CheA signal transduction histidine kinase [K03407; EC 2.7.13.3]
  H845_2131: response regulator receiver modulated CheB methylesterase [K03412; EC 3.1.1.61, 3.5.1.44]
  H845_2596: two component transcriptional regulator, winged helix family protein [K13584]
  H845_185: ubiquinol-cytochrome c reductase iron-sulfur subunit [K00411; EC 7.1.1.8]
  H845_591: cytochrome c1 [K00413]
  H845_3196: ubiquinol-cytochrome c reductase cytochrome b [K00410, K00412]
  H845_1657: cytochrome c class I [K08738]
  H845_3257: putative cytochrome C subunit protein [K00404; EC 7.1.1.9]
  H845_3274: putative cytochrome C subunit protein [K00404; EC 7.1.1.9]
  H845_3258: putative cytochrome C oxidase (monoheme and diheme subunits) [K00405]
  H845_3275: putative cytochrome C oxidase (monoheme and diheme subunits) [K00405]
  H845_1564: cytochrome bd ubiquinol oxidase subunit I [K00425; EC 7.1.1.7]
  H845_1565: cytochrome bd ubiquinol oxidase subunit II [K00426; EC 7.1.1.7]
  H845_856: type I secretion outer membrane protein, TolC family [K12340]
  H845_2727: polysaccharide export protein [K01991]
  H845_2732: polysaccharide export protein [K01991]
  H845_828: polysaccharide export protein AceH [K01991]
  H845_2564: putative capsular polysaccharide export protein [K01991]
  H845_2900: protein tyrosine phosphatase [K25307; EC 3.1.3.48]
  H845_813: Cellulase [K01179; EC 3.2.1.4]
  H845_702: putative transmembrane sensor protein [K07165]
  H845_705: FecR protein [K07165]

Name of this pathway: Two-component system - Komagataeibacter xylinus
KEGG pathway gxl02020
Class: Environmental Information Processing > Signal transduction
